16S rRNA modification in Antarcticibacterium flavum JB01H24

Genome GCF_006159205.1 (Bacteroidota); 10 of 16 orthologous groups present.

- RsmA, 16S rRNA A1518 and A1519 N6-dimethyltransferase RsmA/KsgA/DIM1 (COG0030; EC 2.1.1.182): FHG64_RS08115 (WP_139065929.1, 277 aa)
- RsmB, 16S rRNA C967 or C1407 C5-methylase, RsmB/RsmF family (COG0144; EC 2.1.1.176): FHG64_RS18515 (WP_139067771.1, 406 aa)
- RsmD, 16S rRNA G966 N2-methylase RsmD (COG0742; EC 2.1.1.171): FHG64_RS02045 (WP_139064850.1, 179 aa)
- RsmE, 16S rRNA U1498 N3-methylase RsmE (COG1385; EC 2.1.1.193): FHG64_RS01075 (WP_139064679.1, 236 aa)
- RsmG, 16S rRNA G527 N7-methylase RsmG (COG0357; EC 2.1.1.170): FHG64_RS13480 (WP_139066896.1, 209 aa)
- RmsH, 16S rRNA C1402 N4-methylase RsmH (COG0275; EC 2.1.1.199): FHG64_RS06700 (WP_139065696.1, 298 aa)
- RsmI, 16S rRNA C1402 (ribose-2'-O) methylase RsmI (COG0313; EC 2.1.1.198): FHG64_RS14375 (WP_139067054.1, 243 aa)
- RimM, 16S rRNA maturation factor RimM (COG0806): FHG64_RS11400 (WP_139066521.1, 175 aa)
- RsuA, 16S rRNA U516 or 23S rRNA U2605 pseudouridylate synthase RsuA (COG1187; EC 5.4.99.19): FHG64_RS03700 (WP_139065155.1, 191 aa), FHG64_RS06870 (WP_139067914.1, 279 aa), FHG64_RS10885 (WP_139066431.1, 302 aa)
- YbeY, 16S rRNA maturation RNase YbeY (COG0319): FHG64_RS09510 (WP_139066181.1, 143 aa)
Not found in this genome: RsmC (COG2813), IMP4 (COG2136), Nop10 (COG2260), Tsr3 (COG2042), GAR1 (COG3277), RlmE (COG0293)
